Organism: Lysobacter spongiicola DSM 21749. Proteins placed by automatic annotation (unreviewed entries).

Sub-pathway: 2-hydroxy-3-oxobutyl phosphate from D-ribulose 5-phosphate
Step 1 of 1: 3,4-dihydroxy-2-butanone-4-phosphate synthase (EC 4.1.99.12). Genes: ribB (SAMN02745674_02387, A0A1T4RVI8)
  D-ribulose 5-phosphate = (2S)-2-hydroxy-3-oxobutyl phosphate + formate + H(+) [RHEA:18457]

Sub-pathway: 5-amino-6-(D-ribitylamino)uracil from GTP
Step 1 of 4: GTP cyclohydrolase II (EC 3.5.4.25). Genes: ribA (SAMN02745674_00223, A0A1T4M0A5)
  GTP + 4 H2O = 2,5-diamino-6-hydroxy-4-(5-phosphoribosylamino)-pyrimidine + formate + 2 phosphate + 3 H(+) [RHEA:23704]
Step 2 of 4: diaminohydroxyphosphoribosylaminopyrimidine deaminase (EC 3.5.4.26); 5-amino-6-(5-phosphoribosylamino)uracil reductase (EC 1.1.1.193). Genes: SAMN02745674_02390 (A0A1T4RVA6)
  2,5-diamino-6-hydroxy-4-(5-phosphoribosylamino)-pyrimidine + H2O + H(+) = 5-amino-6-(5-phospho-D-ribosylamino)uracil + NH4(+) [RHEA:21868]
  5-amino-6-(5-phospho-D-ribitylamino)uracil + NADP(+) = 5-amino-6-(5-phospho-D-ribosylamino)uracil + NADPH + H(+) [RHEA:17845]

Sub-pathway: riboflavin from 2-hydroxy-3-oxobutyl phosphate and 5-amino-6-(D-ribitylamino)uracil
Step 1 of 2: 6,7-dimethyl-8-ribityllumazine synthase (EC 2.5.1.78). Genes: ribH (SAMN02745674_02386, A0A1T4RVA2)
  (2S)-2-hydroxy-3-oxobutyl phosphate + 5-amino-6-(D-ribitylamino)uracil = 6,7-dimethyl-8-(1-D-ribityl)lumazine + phosphate + 2 H2O + H(+) [RHEA:26152]

Pathway: riboflavin biosynthesis (cofactor biosynthesis) in Lysobacter spongiicola DSM 21749.
